Mureine biosynthesis in Oceanotoga DSM 15011

Genome GCF_025837015.1 (Thermotogota); 11 of 11 orthologous groups present.

- MurA, UDP-N-acetylglucosamine enolpyruvyl transferase (COG0766; EC 2.5.1.7): OF820_RS03625 (WP_109604112.1, 430 aa)
  phosphoenolpyruvate + UDP-N-acetyl-alpha-D-glucosamine = UDP-N-acetyl-3-O-(1-carboxyvinyl)-alpha-D-glucosamine + phosphate
- MurB, UDP-N-acetylmuramate dehydrogenase (COG0812; 1.3.1.98): OF820_RS04410 (WP_264150470.1, 317 aa)
  UDP-N-acetyl-alpha-D-muramate + NADP(+) = UDP-N-acetyl-3-O-(1-carboxyvinyl)-alpha-D-glucosamine + NADPH + H(+)
- MurC, UDP-N-acetylmuramate-alanine ligase (COG0773; EC 6.3.2.8): OF820_RS05235 (WP_264150560.1, 450 aa)
  UDP-N-acetyl-alpha-D-muramate + L-alanine + ATP = UDP-N-acetyl-alpha-D-muramoyl-L-alanine + ADP + phosphate + H(+)
- MurD, UDP-N-acetylmuramoylalanine-D-glutamate ligase (COG0771; EC 6.3.2.9): OF820_RS05220 (WP_264150559.1, 427 aa)
  UDP-N-acetyl-alpha-D-muramoyl-L-alanine + D-glutamate + ATP = UDP-N-acetyl-alpha-D-muramoyl-L-alanyl-D-glutamate + ADP + phosphate + H(+)
- MurE, UDP-N-acetylmuramyl tripeptide synthase (COG0769; EC 6.3.2.13): OF820_RS05205 (WP_264150557.1, 499 aa)
  UDP-N-acetyl-alpha-D-muramoyl-L-alanyl-D-glutamate + meso-2,6-diaminopimelate + ATP = UDP-N-acetyl-alpha-D-muramoyl-L-alanyl-gamma-D-glutamyl-meso-2,6-diaminopimelate + ADP + phosphate + H(+)
- MurF, UDP-N-acetylmuramyl pentapeptide synthase (COG0770; EC 6.3.2.10): OF820_RS05210 (WP_264150558.1, 422 aa)
  UDP-N-acetyl-alpha-D-muramoyl-L-alanyl-gamma-D-glutamyl-L-lysine + D-alanyl-D-alanine + ATP = UDP-N-acetyl-alpha-D-muramoyl-L-alanyl-gamma-D-glutamyl-L-lysyl-D-alanyl-D-alanine + ADP + phosphate + H(+)
- Rfe, UDP-N-acetylmuramyl pentapeptide phosphotransferase/UDP-N-acetylglucosamine-1-phosphate transferase (COG0472; EC 2.7.8.13): OF820_RS05215 (WP_109604357.1, 309 aa), OF820_RS12170 (WP_109605129.1, 301 aa)
  UDP-N-acetyl-alpha-D-muramoyl-L-alanyl-gamma-D-glutamyl-L-lysyl-D-alanyl-D-alanine + di-trans,octa-cis-undecaprenyl phosphate = Mur2Ac(oyl-L-Ala-gamma-D-Glu-L-Lys-D-Ala-D-Ala)-di-trans,octa-cis-undecaprenyl diphosphate + UMP
- MurG, UDP-N-acetylglucosamine:LPS N-acetylglucosamine transferase (COG0707; EC 2.4.1.227): OF820_RS05230 (WP_109604360.1, 343 aa)
  Mur2Ac(oyl-L-Ala-gamma-D-Glu-L-Lys-D-Ala-D-Ala)-di-trans,octa-cis-undecaprenyl diphosphate + UDP-N-acetyl-alpha-D-glucosamine = beta-D-GlcNAc-(1->4)-Mur2Ac(oyl-L-Ala-gamma-D-Glu-L-Lys-D-Ala-D-Ala)-di-trans,octa-cis-undecaprenyl diphosphate + UDP + H(+)
- MurI, Glutamate racemase (COG0796; EC 5.1.1.3): OF820_RS04490 (WP_264150478.1, 267 aa)
  L-glutamate = D-glutamate
- DdlA, D-alanine-D-alanine ligase (COG1181; EC 6.3.2.4): OF820_RS01670 (WP_264150148.1, 294 aa)
  2 D-alanine + ATP = D-alanyl-D-alanine + ADP + phosphate + H(+)
- Alr, Alanine racemase (COG0787; EC 5.1.1.1): OF820_RS01685 (WP_264150151.1, 372 aa)
  L-alanine = D-alanine
